AGORA2 Ruminococcus bromii ERR1022486: Reactions with no subsystem
Organism: Ruminococcus bromii ERR1022486
4 reactions and 1 gene.

1. ATP synthase (four protons for one ATP) (ATPS4), EC 3.6.3.14
   ADP [cytosol] + 4 H+ [extracellular space] + phosphate [cytosol] => ATP [cytosol] + H2O [cytosol] + 3 H+ [cytosol]

2. hydrogen:ferredoxin oxidoreductase (HYD4), EC 1.12.7.2
   Reduced ferredoxin => Oxidized ferredoxin + Hydrogen  (cytosol)

3. Nitrate reductase (Ubiquinol-8) (NO3R1), EC 1.7.99.4
   2 H+ [cytosol] + Nitrate [cytosol] + Ubiquinol-8 [cytosol] => H2O [cytosol] + 2 H+ [extracellular space] + Nitrite [cytosol] + Ubiquinone-8 [cytosol]
   Genes: ERR1022486.contigs.RAST.CDS.1481 and unknown genes

4. bio1
   0.0030965 10-Formyltetrahydrofolate + 0.0030965 2-Demethylmenaquinone 8 + 0.0030965 5-Methyltetrahydrofolate + 0.0030965 acyl carrier protein + 0.025011 Peptidoglycan polymer (n subunits) + 0.0030965 Adenosylcobalamin + 0.42793 L-alanine + 0.0030965 S-Adenosyl-L-methionine + 0.2467 L-arginine + 0.20083 L-asparagine + 0.20083 L-aspartate + 40.1102 ATP + 0.0030965 calcium(2+) + 0.0030965 Chloride + 0.010648 cardiolipin (tetraoctadecanoyl, n-C18:0) + 0.010648 cardiolipin (14-methyl-hexadecanoyl, anteiso-C17) + 0.010648 cardiolipin (15-methyl-hexadecanoyl, iso-C17) + 0.0030965 CoA + 0.0030965 Co2+ + 0.084104 CTP + 0.0030965 Cu2+ + 0.076147 L-cysteine + 0.019071 dATP + 0.012973 dCTP + 0.012973 dGTP + DNA replication + 0.019071 dTTP + 0.0030965 FAD + 0.0030965 Fe2+ + 0.0030965 Fe3+ + 0.21909 L-glutamine + 0.21909 L-glutamate + 0.50987 Glycine + 0.001806 glycerol teichoic acid (n=45), linked, unsubstituted + 0.001806 glycerol teichoic acid (n=45), linked, D-ala substituted + 0.001806 glycerol teichoic acid (n=45), linked, glucose substituted + 0.0030965 Reduced glutathione + 0.13541 GTP + 35.5403 H2O + 0.079264 L-histidine + 0.2418 L-isoleucine + 0.0030965 potassium + 0.37539 L-leucine + 0.28544 L-lysine + 0.1278 L-methionine + 0.0030965 magnesium + 0.0030965 Mn2+ + 0.0030965 Menaquinone 8 + 0.0030965 NAD+ + 0.0030965 NADP+ + 0.010648 phosphatidylethanolamine (dioctadecanoyl, n-C18:0) + 0.010648 Phosphatidylethanolamine (14-methyl-hexadecanoyl, anteiso-C17) + 0.010648 Phosphatidylethanolamine (15-methyl-hexadecanoyl, iso-C17) + 0.010648 Phosphatidylglycerol (dioctadecanoyl, n-C18:0) + 0.010648 Phosphatidylglycerol (14-methyl-hexadecanoyl, anteiso-C17) + 0.010648 Phosphatidylglycerol (15-methyl-hexadecanoyl, iso-C17) + 0.15452 L-phenylalanine + 0.0030965 Protoheme + 0.18435 L-proline + Protein biosynthesis + 0.0030965 Putrescine + 0.0030965 Pyridoxal 5-phosphate + 0.0030965 Ubiquinone-8 + 0.0030965 Riboflavin + RNA transcription + 0.17946 L-serine + 0.0030965 Siroheme + 0.0030965 sulfate + 0.0030965 Spermidine + 0.001885 minor teichoic acid (acetylgalactosamine glucose phosphate, n=30) + 0.0030965 5,6,7,8-Tetrahydrofolate + 0.0030965 Thiamine diphosphate + 0.21107 L-threonine + 0.047202 L-tryptophan + 0.12068 L-tyrosine + 0.025011 Undecaprenyl diphosphate + 0.090832 UTP + 0.35223 L-valine + 0.0030965 Zinc => 0.025011 Peptidoglycan polymer (n-1 subunits) + 40 ADP + 0.0030965 apoprotein + Produced biomass + 0.0030965 Cobinamide + 0.0030965 5,6-Dimethylbenzimidazole + 40 H+ + 39.9969 phosphate + 0.48461 Diphosphate  (cytosol)